Organism: Ananas comosus
Source: MapMan bin assignment (PLAZA 5.0)

Genes assigned to this bin (1):
- LOC109716714 (cyclin-dependent kinase F-1)

MapMan bin: Cell cycle organisation > cell cycle control > cyclin-dependent regulation > cyclin-dependent protein kinase complex > catalytic component CDKF
Identifier: 13.1.1.2.6
Parent bin: Cell cycle organisation > cell cycle control > cyclin-dependent regulation > cyclin-dependent protein kinase complex
